Protein biosynthesis > ribosome biogenesis > large ribosomal subunit (LSU) > LSU proteome > component RPL7a
Chara braunii, MapMan bin assignment (PLAZA 5.0)

Identifier: 17.1.2.1.6
Parent bin: Protein biosynthesis > ribosome biogenesis > large ribosomal subunit (LSU) > LSU proteome

Genes assigned to this bin (1):
- CBR_g19668
